7-cyano-7-deazaguanine biosynthesis in Allopusillimonas soli

Class: Purine metabolism. Proteins placed by automatic annotation (unreviewed entries).

Member: 7-cyano-7-deazaguanine synthase (EC 6.3.4.20). Genes: queC (H0A68_19005, A0A853FGH4)
  7-carboxy-7-carbaguanine + NH4(+) + 2 ATP = 7-cyano-7-carbaguanine + 2 AMP + 2 diphosphate + 2 H(+) [RHEA:27982]
